Target: SPRR1B
Organism: Homo sapiens
Evidence: text mining, prediction, high-throughput screens or automatic expansion of pathway diagrams; not curated as such by hand
Identifier: P22528
Protein name: Cornifin-B

Text-mined or predicted regulation:
Transcription factors without a cited paper, each regulates transcription of SPRR1B: EP300 [ENCODE-distal]; FOS [PAZAR, DoRothEA confidence D]